Organism: Oryza alta
Source: MapMan bin assignment (PLAZA 5.0)

Genes assigned to this bin (1):
- GWHGAZTO010003

MapMan bin: Cellular respiration > oxidative phosphorylation > NADH dehydrogenase complex > non-core modules > alpha subcomplex > component NDUFA12
Identifier: 2.4.1.4.1.9
Parent bin: Cellular respiration > oxidative phosphorylation > NADH dehydrogenase complex > non-core modules > alpha subcomplex
